Riboflavin biosynthesis in [Eubacterium] cellulosolvens 6

Class: Cofactor biosynthesis. Proteins placed by automatic annotation (unreviewed entries).

Sub-pathway: 2-hydroxy-3-oxobutyl phosphate from D-ribulose 5-phosphate
Step 1 of 1: 3,4-dihydroxy-2-butanone-4-phosphate synthase (EC 4.1.99.12); GTP cyclohydrolase II (EC 3.5.4.25). Genes: ribBA (EubceDRAFT1_1902, I5AV54)
  D-ribulose 5-phosphate = (2S)-2-hydroxy-3-oxobutyl phosphate + formate + H(+) [RHEA:18457]
  GTP + 4 H2O = 2,5-diamino-6-hydroxy-4-(5-phosphoribosylamino)-pyrimidine + formate + 2 phosphate + 3 H(+) [RHEA:23704]

Sub-pathway: 5-amino-6-(D-ribitylamino)uracil from GTP
Step 2 of 4: diaminohydroxyphosphoribosylaminopyrimidine deaminase (EC 3.5.4.26); 5-amino-6-(5-phosphoribosylamino)uracil reductase (EC 1.1.1.193). Genes: EubceDRAFT1_1900 (I5AV52)
  2,5-diamino-6-hydroxy-4-(5-phosphoribosylamino)-pyrimidine + H2O + H(+) = 5-amino-6-(5-phospho-D-ribosylamino)uracil + NH4(+) [RHEA:21868]
  5-amino-6-(5-phospho-D-ribitylamino)uracil + NADP(+) = 5-amino-6-(5-phospho-D-ribosylamino)uracil + NADPH + H(+) [RHEA:17845]

Sub-pathway: riboflavin from 2-hydroxy-3-oxobutyl phosphate and 5-amino-6-(D-ribitylamino)uracil
Step 1 of 2: 6,7-dimethyl-8-ribityllumazine synthase (EC 2.5.1.78). Genes: ribH (EubceDRAFT1_1903, I5AV55)
  (2S)-2-hydroxy-3-oxobutyl phosphate + 5-amino-6-(D-ribitylamino)uracil = 6,7-dimethyl-8-(1-D-ribityl)lumazine + phosphate + 2 H2O + H(+) [RHEA:26152]
